23S rRNA modification in Pseudolysobacter antarcticus AQ6-296

Genome GCF_004168365.1 (Gammaproteobacteria); 8 of 12 orthologous groups present.

- RlmE, 23S rRNA U2552 (ribose-2'-O)-methylase RlmE/FtsJ (COG0293; EC 2.1.1.166): ELE36_RS13875 (WP_129834268.1, 206 aa)
  uridine(2552) in 23S rRNA + S-adenosyl-L-methionine = 2'-O-methyluridine(2552) in 23S rRNA + S-adenosyl-L-homocysteine + H(+)
- RlmH, 23S rRNA pseudoU1915 N3-methylase RlmH (COG1576; EC 2.1.1.177): ELE36_RS06295 (WP_129832258.1, 157 aa)
  pseudouridine(1915) in 23S rRNA + S-adenosyl-L-methionine = N(3)-methylpseudouridine(1915) in 23S rRNA + S-adenosyl-L-homocysteine + H(+)
- RlmJ, 23S rRNA A2030 N6-methylase RlmJ (COG2961; EC 2.1.1.266): ELE36_RS12300 (WP_129833714.1, 290 aa)
  adenosine(2030) in 23S rRNA + S-adenosyl-L-methionine = N(6)-methyladenosine(2030) in 23S rRNA + S-adenosyl-L-homocysteine + H(+)
- RlmK, 23S rRNA G2069 N7-methylase RlmK or C1962 C5-methylase RlmI (COG1092; EC 2.1.1.264): ELE36_RS05655 (WP_242512373.1, 414 aa), ELE36_RS06830 (WP_129832360.1, 709 aa)
  guanosine(2069) in 23S rRNA + S-adenosyl-L-methionine = N(2)-methylguanosine(2069) in 23S rRNA + S-adenosyl-L-homocysteine + H(+)
- RlmL, 23S rRNA G2445 N2-methylase RlmL (COG0116; EC 2.1.1.173): ELE36_RS06830 (WP_129832360.1, 709 aa)
  guanosine(2445) in 23S rRNA + S-adenosyl-L-methionine = N(2)-methylguanosine(2445) in 23S rRNA + S-adenosyl-L-homocysteine + H(+)
- RlmM, 23S rRNA C2498 (ribose-2'-O)-methylase RlmM (COG2933; EC 2.1.1.186): ELE36_RS15565 (WP_129834880.1, 361 aa)
  cytidine(2498) in 23S rRNA + S-adenosyl-L-methionine = 2'-O-methylcytidine(2498) in 23S rRNA + S-adenosyl-L-homocysteine + H(+)
- RlmN, 23S rRNA A2503 and tRNA A37 adenine C2-methylase RlmN (COG0820; EC 2.1.1.192): ELE36_RS09885 (WP_242512408.1, 373 aa)
  (1) adenosine(2503) in 23S rRNA + 2 reduced [2Fe-2S]-[ferredoxin] + 2 S-adenosyl-L-methionine = 2-methyladenosine(2503) in 23S rRNA + 5'-deoxyadenosine + L-methionine + 2 oxidized [2Fe-2S]-[ferredoxin] + S-adenosyl-L-homocysteine. (2) adenosine(37) in tRNA + 2 reduced [2Fe-2S]-[ferredoxin] + 2 S-adenosyl-L-methionine = 2-methyladenosine(37) in tRNA + 5'-deoxyadenosine + L-methionine + 2 oxidized [2Fe-2S]-[ferredoxin] + S-adenosyl-L-homocysteine
- RluA, 23S rRNA- or tRNA-specific pseudouridine synthase RluA (COG0564; EC 5.4.99.28;EC 5.4.99.29): ELE36_RS00595 (WP_129831247.1, 251 aa), ELE36_RS03925 (WP_129831852.1, 327 aa), ELE36_RS07655 (WP_129836722.1, 319 aa), ELE36_RS10890 (WP_129833219.1, 296 aa)
  uridine(32) in tRNA = pseudouridine(32) in tRNA; uridine(746) in 23S rRNA = pseudouridine(746) in 23S rRNA
Not found in this genome: RlmF (COG3129), RlhA (COG0826), MrnC (COG1939), YhaM (COG3481)
